Threonine and Lysine Metabolism in Streptococcus ictaluri 707 05
Subsystem of EMBL GEMs Streptococcus ictaluri 707 05, a genome-scale metabolic model of Streptococcus ictaluri 707 05. It holds 4 reactions and 4 genes.
The model file names no subsystems; reactions are grouped by the subsystem or pathway that their identifiers have in BiGG, VMH, KEGG or MetaCyc, so a group may be only a fragment of its pathway.

reaction | equation | compartment | EC | gene rule | PMID
L-allo-threonine dehydrogenase | L-Allo-threonine + Nicotinamide adenine dinucleotide phosphate <=> L-2-Amino-3-oxobutanoate + H+ + Nicotinamide adenine dinucleotide phosphate - reduced | cytosol | 1.1.1.381 | WP_008089264.1 or WP_008090818.1 | -
Succinyl-diaminopimelate desuccinylase | H2O + N-Succinyl-LL-2,6-diaminoheptanedioate => LL-2,6-Diaminoheptanedioate + Succinate | cytosol | 3.5.1.18 | WP_008087849.1 or WP_008088798.1 | -
Succinyldiaminopimelate transaminase | 2-Oxoglutarate + N-Succinyl-LL-2,6-diaminoheptanedioate <=> L-Glutamate + N-Succinyl-2-L-amino-6-oxoheptanedioate | cytosol | 2.6.1.17 | - | -
Tetrahydrodipicolinate succinylase | H2O + Succinyl-CoA + 2,3,4,5-Tetrahydrodipicolinate => Coenzyme A + N-Succinyl-2-L-amino-6-oxoheptanedioate | cytosol | 2.3.1.117 | - | -

Genes: WP_008089264.1, WP_008090818.1, WP_008087849.1, WP_008088798.1